MapMan bin: Cell wall organisation > pectin > xylogalacturonan > biosynthesis
Species: Arabidopsis thaliana
Database: MapMan bin assignment (PLAZA 5.0)
Identifier: 21.3.4.1
Parent bin: Cell wall organisation > pectin > xylogalacturonan
Child terms with annotated genes: Cell wall organisation > pectin > xylogalacturonan > biosynthesis > xylogalacturonan xylosyltransferase (7)

Cell wall organisation > pectin > xylogalacturonan > biosynthesis > xylogalacturonan xylosyltransferase (7):
- AT5G11130 (Exostosin family protein)
- AT3G07620 (glycosyltransferase)
- AT3G42180 (Exostosin family protein)
- AT5G20260 (Exostosin family protein)
- AT5G03795 (Exostosin family protein)
- AT5G25310 (Exostosin family protein)
- XGD1 (xylogalacturonan deficient 1)
